# Nucleotide metabolism > deoxynucleotides > catabolism > deoxyuridine triphosphatase (DUT)

Organism: Cucumis sativus L.
Source: MapMan bin assignment (PLAZA 5.0)

Genes assigned to this bin (1):
- CsaV3_2G028630

Identifier: 6.3.3.2
Parent bin: Nucleotide metabolism > deoxynucleotides > catabolism
